Organism: Magnolia biondii
Source: MapMan bin assignment (PLAZA 5.0)

Genes assigned to this bin (1):
- MBI19_g36749_MAGBIO

MapMan bin: Chromatin organisation > post-translational histone modification > histone acetylation > NuA4 histone acetyltransferase complex > module shared with NuA4/SWR1 complexes > recruitment factor component SWC4
Identifier: 12.3.1.1.5.3
Parent bin: Chromatin organisation > post-translational histone modification > histone acetylation > NuA4 histone acetyltransferase complex > module shared with NuA4/SWR1 complexes
